Target: Prss27
Organism: Rattus norvegicus (translated from human by orthology)
Evidence: text mining, prediction, high-throughput screens or automatic expansion of pathway diagrams; not curated as such by hand
Identifier: Q6BEA2
Protein name: Serine protease 27

Text-mined or predicted regulation:
1. Transcription factors without a cited paper, each regulates transcription of Prss27: A0A8I5ZMQ8 [HOCOMOCO, JASPAR, PAZAR, DoRothEA confidence C]; A6IQQ6, Elf5 [ReMap, DoRothEA confidence D]; Egr1, Esr1, Ets1, Foxa1, Tfap2c, Tp53 [PAZAR, DoRothEA confidence D]